Organism: Fragaria vesca
Source: MapMan bin assignment (PLAZA 5.0)

Phytoene synthase (3):
FvH4_1g27480 FvH4_3g45220 FvH4_6g38780

Phytoene desaturase (1):
FvH4_4g12690

Zeta-carotene isomerase (1):
FvH4_4g12260

Zeta-carotene desaturase (1):
FvH4_6g03420

Lycopene epsilon cyclase (1):
FvH4_1g07950

Lycopene beta cyclase (2):
FvH4_3g25490 FvH4_6g25130

Isomerase (1):
FvH4_6g21000

MapMan bin: Secondary metabolism > terpenoids > carotenoid biosynthesis > carotenes
Identifier: 9.1.6.1
Parent bin: Secondary metabolism > terpenoids > carotenoid biosynthesis
Child terms with annotated genes: Secondary metabolism > terpenoids > carotenoid biosynthesis > carotenes > phytoene synthase (PSY) (3); Secondary metabolism > terpenoids > carotenoid biosynthesis > carotenes > phytoene desaturase (PDS) (1); Secondary metabolism > terpenoids > carotenoid biosynthesis > carotenes > zeta-carotene isomerase (Z-ISO) (1); Secondary metabolism > terpenoids > carotenoid biosynthesis > carotenes > zeta-carotene desaturase (ZDS) (1); Secondary metabolism > terpenoids > carotenoid biosynthesis > carotenes > lycopene epsilon cyclase (LCY-e) (1); Secondary metabolism > terpenoids > carotenoid biosynthesis > carotenes > lycopene beta cyclase (LCY-b) (2); Secondary metabolism > terpenoids > carotenoid biosynthesis > carotenes > carotenoid isomerase (CrtISO) (1)
